A KEGG organism pathway
Organism: Loigolactobacillus backii (Prokaryotes > Bacteria > Bacilli > Loigolactobacillus)
Projected from a reference pathway through KEGG orthologs, so not all of it need apply to this organism.

[Reactions]
L-Selenocysteine => L-Alanine + Hydrogen selenide. L-Selenocysteine + Reduced acceptor <=> Hydrogen selenide + L-Alanine + Acceptor (R03599, EC 4.4.1.16). Catalysed by cysteine desulfurase / selenocysteine lyase: AYR52_06040.
L-Selenocysteine => L-Selenocystathionine. O-Phosphorylhomoserine + L-Selenocysteine <=> L-Selenocystathionine + Orthophosphate (R04944, EC 2.5.1.48). Catalysed by cystathionine gamma-synthase: AYR52_00190.
L-Selenocystathionine => Selenohomocysteine. L-Selenocystathionine + H2O <=> Selenohomocysteine + Ammonia + Pyruvate (R04941, EC 4.4.1.13). Catalysed by cysteine-S-conjugate beta-lyase: AYR52_09945; cysteine-S-conjugate beta-lyase: AYR52_00515.
Selenohomocysteine => L-Selenomethionine. Selenohomocysteine + 5-Methyltetrahydropteroyltri-L-glutamate <=> L-Selenomethionine + Tetrahydropteroyltri-L-glutamate (R09365, EC 2.1.1.14). Catalysed by 5-methyltetrahydropteroyltriglutamate--homocysteine methyltransferase: AYR52_01865, AYR52_11240.
L-Selenomethionine => Selenomethionyl-tRNA(Met). ATP + L-Selenomethionine + tRNA(Met) <=> AMP + Diphosphate + Selenomethionyl-tRNA(Met) (R04773, EC 6.1.1.10). Catalysed by methionyl-tRNA synthetase: AYR52_08415.
L-Selenocysteine => L-Selenocystathionine. O-Succinyl-L-homoserine + L-Selenocysteine <=> L-Selenocystathionine + Succinate (R04946, EC 2.5.1.48). Catalysed by cystathionine gamma-synthase: AYR52_00190.
Selenite => Hydrogen selenide. Hydrogen selenide + 3 NADP+ + 3 H2O <=> Selenite + 3 NADPH + 5 H+ (R03596, EC 1.8.1.9). Catalysed by thioredoxin reductase (NADPH): AYR52_06690.
Methylselenic acid => Methaneselenol. 2 NADPH + 2 H+ + Methylselenic acid <=> 2 NADP+ + 2 H2O + Methaneselenol (R09372, EC 1.8.1.9). Catalysed by thioredoxin reductase (NADPH): AYR52_06690.

Name of this pathway: Selenocompound metabolism - Loigolactobacillus backii
KEGG pathway lbt00450
Class: Metabolism > Metabolism of other amino acids
